A KEGG organism pathway
Organism: Ovis aries (sheep) (Eukaryotes > Animals > Mammals > Artiodactyla)
Genes are placed on KEGG's reference pathway by orthology. The organism may not use every step.

Interactions and regulation (reference wiring, genes placed by orthology)
  BTRC group (BTRC, FBXW11, SKP1, CUL1, RBX1, 114115342 [FBXW1_11], 100240716 [SKP1], 114112940 [SKP1], 114113951 [SKP1], 101115786 [CUL1]) inhibits CD4 by ubiquitination.
  CXCR4 activates GNAI2 group (GNAI2, GNAI3, GNAI1, GNAO1), GNAQ/GNA11 and GNB1 group (GNB1, GNB2, GNB3, GNB4, GNB5, GNG2, GNG3, GNG4, GNG5, GNG7, GNG8, GNG10, GNG11, GNG12, GNG14, GNG13, GNGT1, GNGT2).
  CXCR4 indirectly activates TNF.
  GNAI2 group activates PIK3CB group (PIK3CB, PIK3CA, PIK3CD, PIK3R2, PIK3R1, PIK3R3).
  PIK3CB group activates PTK2 and HRAS group (HRAS, KRAS, NRAS, 114114919 [HRAS]).
  PIK3CB group activates Phosphatidylinositol-3,4,5-trisphosphate.
  Phosphatidylinositol-3,4,5-trisphosphate activates AKT1/AKT3/AKT2.
  AKT1/AKT3/AKT2 inhibits BAD by phosphorylation.
  AKT1/AKT3/AKT2 indirectly activates MTOR and NFKB1/RELA.
  MTOR activates RPS6KB1/RPS6KB2 by phosphorylation.
  NFKB1/RELA indirectly activates FOS/JUN.
  PTK2 activates PTK2B.
  PTK2B binds PXN and CRK/CRKL.
  HRAS group activates RAF1.
  RAF1 activates MAP2K1/MAP2K2 by phosphorylation.
  MAP2K1/MAP2K2 activates MAPK1/MAPK3 by phosphorylation.
  GNAQ/GNA11 activates PLCG1/PLCG2.
  PLCG1/PLCG2 activates D-myo-Inositol 1,4,5-trisphosphate and Diacylglycerol.
  Diacylglycerol indirectly activates PRKCA/PRKCB/PRKCG.
  D-myo-Inositol 1,4,5-trisphosphate activates ITPR1/ITPR2/ITPR3.
  TNF activates TNFRSF1B.
  TNFRSF1B indirectly inhibits BCL2L1/101106158 [BCL2L1]/105610887 [BCL2L1].
  GNB1 group activates RAC1/RAC2/RAC3.
  RAC1/RAC2/RAC3 activates PAK1 group (PAK1, PAK2, PAK3, PAK4, PAK5, PAK6).
  PAK1 group activates LIMK1/LIMK2.
  LIMK1/LIMK2 activates CFL2/CFL1.
  CCR5 activates GNAI2 group, GNAQ/GNA11 and GNB1 group.
  CCR5 indirectly activates TNF.
  Calcium cation activates CALML4 group (CALML4, CALM1, CALM3, CALML6, CALM2, 101105840 [CALM], 105614854 [CALM], 121820456 [CALM]) and PRKCA/PRKCB/PRKCG.
  CALML4 group binds PPP3CB group (PPP3CB, PPP3CC, PPP3CA, PPP3R2, PPP3R1).
  PPP3CB group activates NFATC1 group (NFATC1, NFATC2, NFATC3, NFATC4) by dephosphorylation.
  TLR2 activates MYD88.
  MYD88 activates the complex of IRAK1 + IRAK4.
  The complex of IRAK1 + IRAK4 activates TRAF6.
  TRAF6 activates the complex of MAP3K7/114118284 [MAP3K7] + TAB1 + TAB2.
  The complex of MAP3K7/114118284 [MAP3K7] + TAB1 + TAB2 activates CHUK/IKBKB/IKBKG.
  The complex of MAP3K7/114118284 [MAP3K7] + TAB1 + TAB2 indirectly activates MAPK1/MAPK3, MAPK13 group (MAPK13, MAPK14, MAPK12, MAPK11) and MAPK8/MAPK10/MAPK9.
  MAPK13 group activates FOS/JUN.
  FOS/JUN induces expression of TNF.
  TLR4 activates MYD88.
  NFKB1/RELA induces expression of IFN1 group (IFN1, 101102963 [IFNA], 101103872 [IFNA], 101105135 [IFNA], 101105632 [IFNA], 101111435 [IFNA], 105601948 [IFNA], 114112827 [IFNA], 114113084 [IFNA], 114113089 [IFNA], 114113090 [IFNA], 121818512 [IFNA]), 101103376 [IFNB] group (101103376 [IFNB], 101103623 [IFNB], 101103702 [IFNB], 114112819 [IFNB], 114112830 [IFNB], 114112835 [IFNB], 114112840 [IFNB], 114112883 [IFNB], 114113004 [IFNB], 114113016 [IFNB], 114113206 [IFNB], 121818657 [IFNB]) and TNF.
  CGAS activates Cyclic GMP-AMP.
  Cyclic GMP-AMP activates STING1.
  STING1 activates TBK1.
  TBK1 activates IRF3 by phosphorylation.
  IRF3 induces expression of IFN1 group, 101103376 [IFNB] group, APOBEC3F/APOBEC3A, SAMHD1, 101119159 [TRIM5]/105614607 [TRIM5]/114118416 [TRIM5] and BST-2A/BST-2B/101111628 [BST2].
  TNF activates TNFRSF1A.
  TNFRSF1A activates the complex of RIPK1 + TRADD + TRAF5 and the complex of FADD + TRADD.
  The complex of FADD + TRADD activates CASP8.
  CASP8 activates CASP3 and BID.
  BID activates BAX and BAK1.
  BAK1 activates 101104844 [CYC] group (101104844 [CYC], 101107359 [CYC], 101110611 [CYC], 101111101 [CYC], 101113375 [CYC], 101117527 [CYC], 101118037 [CYC], 101123328 [CYC], 105602596 [CYC], 105603035 [CYC], 106990092 [CYC], 106990363 [CYC], 114108777 [CYC], 114113248 [CYC], 114115222 [CYC], 114115598 [CYC], 114115604 [CYC], 114115652 [CYC], 114117847 [CYC]).
  101104844 [CYC] group activates CASP9.
  CASP9 activates CASP3.
  BAX activates 101104844 [CYC] group.
  The complex of RIPK1 + TRADD + TRAF5 + TRAF2 activates CHUK/IKBKB/IKBKG, MAP2K3/MAP2K6 and MAP2K7.
  MAP2K7 activates MAPK8/MAPK10/MAPK9 by phosphorylation.
  MAPK8/MAPK10/MAPK9 activates FOS/JUN.
  MAP2K3/MAP2K6 activates MAPK13 group by phosphorylation.
  FASLG activates FAS.
  FAS activates the complex of FADD + TRADD.
  BAD inhibits BCL2.
  BCL2 inhibits BAX and BAK1.
  The complex of CUL4B/CUL4A + DDB1 + DCAF1 indirectly activates ATM/ATR.
  ATM/ATR activates CHEK1 by phosphorylation.
  CHEK1 activates WEE1/WEE2 by phosphorylation.
  CHEK1 inhibits CDC25C by phosphorylation.
  CDC25C activates CDK1 by dephosphorylation.
  WEE1/WEE2 inhibits CDK1 by phosphorylation.
  CD3E group (CD3E, CD3D, CD247, 101114438 [TRBV], 443398 [CD3G]) indirectly inhibits FASLG.
  The complex of TAP1/TAP2 + TAPBP binds the complex of PDIA3 + CALR/105609515 [CALR]/114114906 [CALR].
  The complex of PDIA3 + CALR/105609515 [CALR]/114114906 [CALR] binds OVAR group (OVAR, 101104866 [MHC1], 101105609 [MHC1], 101107641 [MHC1], 101107908 [MHC1], 101111694 [MHC1], 101112480 [MHC1], 101119545 [MHC1], 106990117 [MHC1], 114109630 [MHC1], 132658253 [MHC1]).
  OVAR group binds B2M.
  OVAR group changes state to OVAR group.
  OVAR group binds AP1B1 group (AP1B1, AP1G1, AP1G2, AP1M2, AP1M1, AP1S2, AP1S1, AP1S3).
  The complex of ELOB/101110527 [ELOB] + CUL5 + ELOC group (ELOC, 101105146 [ELOC], 101120329 [ELOC], 105616454 [ELOC]) + RNF7 activates APOBEC3F/APOBEC3A by ubiquitination.

Genes
  PIK3CB (101109759): phosphatidylinositol 4,5-bisphosphate 3-kinase catalytic subunit beta isoform [K00922; EC 2.7.1.153]
  PIK3CA (101110015): phosphatidylinositol 4,5-bisphosphate 3-kinase catalytic subunit alpha isoform [K00922; EC 2.7.1.153]
  PIK3CD (101117348): phosphatidylinositol 4,5-bisphosphate 3-kinase catalytic subunit delta isoform isoform X3 [K00922; EC 2.7.1.153]
  PLCG1 (101103341): 1-phosphatidylinositol 4,5-bisphosphate phosphodiesterase gamma-1 isoform X1 [K01116; EC 3.1.4.11]
  CDK1 (100216432): cyclin-dependent kinase 1 [K02087; EC 2.7.11.22, 2.7.11.23]
  BAD (780444): bcl2-associated agonist of cell death [K02158]
  BAX (443059): apoptosis regulator BAX isoform X1 [K02159]
  BCL2 (101119602): apoptosis regulator Bcl-2 isoform X1 [K02161]
  CALML4 (100037684): calmodulin-like protein 4 isoform X1 [K02183]
  101105840: calmodulin [K02183]
  CALM1 (101115216): calmodulin-1 isoform X2 [K02183]
  CALM3 (101116338): calmodulin-3 [K02183]
  CALML6 (101123572): LOW QUALITY PROTEIN: calmodulin-like protein 6 [K02183]
  105614854: calmodulin-alpha [K02183]
  121820456: calmodulin-1-like [K02183]
  CALM2 (443230): calmodulin [K02183]
  CASP3 (443031): caspase-3 isoform X1 [K02187; EC 3.4.22.56]
  CHEK1 (101111403): serine/threonine-protein kinase Chk1 [K02216; EC 2.7.11.1]
  FADD (101116783): FAS-associated death domain protein [K02373]
  NFKB1 (101108228): nuclear factor NF-kappa-B p105 subunit isoform X2 [K02580]
  PIK3R2 (101111546): phosphatidylinositol 3-kinase regulatory subunit beta isoform X2 [K02649]
  PIK3R1 (101121455): phosphatidylinositol 3-kinase regulatory subunit alpha isoform X3 [K02649]
  PIK3R3 (101123247): phosphatidylinositol 3-kinase regulatory subunit gamma isoform X1 [K02649]
  PRKCA (101110074): protein kinase C alpha type isoform X1 [K02677; EC 2.7.11.13]
  HRAS (101104357): GTPase HRas isoform X1 [K02833]
  114114919: GTPase HRas-like [K02833]
  RIPK1 (101110186): receptor-interacting serine/threonine-protein kinase 1 isoform X1 [K02861; EC 2.7.11.1]
  100240716: S-phase kinase-associated protein 1 [K03094]
  SKP1 (114108593): S-phase kinase-associated protein 1 isoform X4 [K03094]
  114112940: S-phase kinase-associated protein 1-like [K03094]
  114113951: S-phase kinase-associated protein 1-like [K03094]
  TNF (443540): tumor necrosis factor [K03156]
  TNFRSF1A (100135698): tumor necrosis factor receptor superfamily member 1A precursor [K03158]
  TRADD (101111042): tumor necrosis factor receptor type 1-associated DEATH domain protein [K03171]
  TRAF2 (101105235): TNF receptor-associated factor 2 [K03173; EC 2.3.2.27]
  TRAF6 (101107132): TNF receptor-associated factor 6 isoform X2 [K03175; EC 2.3.2.27]
  CUL1 (101106584): cullin-1 [K03347]
  101115786: cullin-1-like [K03347]
  BTRC (101101939): F-box/WD repeat-containing protein 1A isoform X1 [K03362]
  FBXW11 (101107136): F-box/WD repeat-containing protein 11 isoform X1 [K03362]
  114115342: F-box/WD repeat-containing protein 11-like [K03362]
  RBX1 (101109871): E3 ubiquitin-protein ligase RBX1 isoform X2 [K03868; EC 2.3.2.32]
  101105146: elongin-C-like [K03872]
  ELOC (101107798): elongin-C [K03872]
  101120329: elongin-C-like [K03872]
  105616454: elongin-C [K03872]
  101110527: elongin-B [K03873]
  ELOB (101118496): elongin-B [K03873]
  CCR5 (101117453): C-C chemokine receptor type 5 [K04180]
  CXCR4 (443532): C-X-C chemokine receptor type 4 [K04189]
  GNG12 (101115838): guanine nucleotide-binding protein G(I)/G(S)/G(O) subunit gamma-12 [K04347]
  GNG14 (106991180): putative guanine nucleotide-binding protein G(I)/G(S)/G(O) subunit gamma-14 [K04347]
  PPP3CB (101108104): serine/threonine-protein phosphatase 2B catalytic subunit beta isoform isoform X2 [K04348; EC 3.1.3.16]
  PPP3CC (101115429): serine/threonine-protein phosphatase 2B catalytic subunit gamma isoform isoform X4 [K04348; EC 3.1.3.16]
  PPP3CA (101122602): protein phosphatase 3 catalytic subunit alpha isoform X1 [K04348; EC 3.1.3.16]
  RAF1 (101103190): RAF proto-oncogene serine/threonine-protein kinase [K04366; EC 2.7.11.1]
  MAP2K1 (101123635): dual specificity mitogen-activated protein kinase kinase 1 isoform X2 [K04368; EC 2.7.12.2]
  MAP2K2 (101113846): dual specificity mitogen-activated protein kinase kinase 2 isoform X1 [K04369; EC 2.7.12.2]
  MAPK1 (101115485): mitogen-activated protein kinase 1 isoform X2 [K04371; EC 2.7.11.24]
  MAPK3 (101123008): mitogen-activated protein kinase 3 [K04371; EC 2.7.11.24]
  FOS (443218): protein c-Fos [K04379]
  FASLG (100135696): tumor necrosis factor ligand superfamily member 6 [K04389]
  FAS (100144426): tumor necrosis factor receptor superfamily member 6 precursor [K04390]
  RAC1 (100101233): ras-related C3 botulinum toxin substrate 1 [K04392]
  CASP8 (101107334): caspase-8 isoform X1 [K04398; EC 3.4.22.61]
  CASP9 (101110953): caspase-9 isoform X2 [K04399; EC 3.4.22.62]
  TAB1 (101122943): TGF-beta-activated kinase 1 and MAP3K7-binding protein 1 [K04403]
  TAB2 (101122114): TGF-beta-activated kinase 1 and MAP3K7-binding protein 2 [K04404]
  PAK1 (101111756): serine/threonine-protein kinase PAK 1 [K04409; EC 2.7.11.1]
  PAK2 (101123517): serine/threonine-protein kinase PAK 2 [K04410; EC 2.7.11.1]
  MAP3K7 (101108056): mitogen-activated protein kinase kinase kinase 7 isoform X4 [K04427; EC 2.7.11.25]
  114118284: mitogen-activated protein kinase kinase kinase 7-like [K04427; EC 2.7.11.25]
  MAP2K7 (100302082): dual specificity mitogen-activated protein kinase kinase 7 [K04431; EC 2.7.12.2]
  MAP2K3 (101122959): dual specificity mitogen-activated protein kinase kinase 3 [K04432; EC 2.7.12.2]
  MAP2K6 (101115047): dual specificity mitogen-activated protein kinase kinase 6 isoform X1 [K04433; EC 2.7.12.2]
  CRK (101115380): adapter molecule crk isoform X1 [K04438]
  CRKL (101117537): crk-like protein [K04438]
  MAPK8 (101116201): mitogen-activated protein kinase 8 isoform X1 [K04440; EC 2.7.11.24]
  MAPK10 (101120665): mitogen-activated protein kinase 10 isoform X2 [K04440; EC 2.7.11.24]
  MAPK9 (101120826): mitogen-activated protein kinase 9 isoform X1 [K04440; EC 2.7.11.24]
  MAPK13 (100194428): mitogen-activated protein kinase 13 [K04441; EC 2.7.11.24]
  MAPK14 (100217411): mitogen-activated protein kinase 14 [K04441; EC 2.7.11.24]
  MAPK12 (101115956): mitogen-activated protein kinase 12 isoform X1 [K04441; EC 2.7.11.24]
  MAPK11 (101116223): mitogen-activated protein kinase 11 isoform X2 [K04441; EC 2.7.11.24]
  NFATC1 (101108097): nuclear factor of activated T-cells, cytoplasmic 1 isoform X6 [K04446]
  JUN (443219): transcription factor Jun [K04448]
  AKT1 (100294652): RAC-alpha serine/threonine-protein kinase [K04456; EC 2.7.11.1]
  AKT3 (101118462): RAC-gamma serine/threonine-protein kinase isoform X2 [K04456; EC 2.7.11.1]
  AKT2 (101119242): RAC-beta serine/threonine-protein kinase [K04456; EC 2.7.11.1]
  CHUK (101111143): inhibitor of nuclear factor kappa-B kinase subunit alpha isoform X1 [K04467; EC 2.7.11.10]
  GNAO1 (101119495): guanine nucleotide-binding protein G(o) subunit alpha isoform X1 [K04534]
  GNB1 (101104166): guanine nucleotide-binding protein G(I)/G(S)/G(T) subunit beta-1 isoform X2 [K04536]
  GNB2 (101102864): guanine nucleotide-binding protein G(I)/G(S)/G(T) subunit beta-2 [K04537]
  GNB4 (101108976): guanine nucleotide-binding protein subunit beta-4 [K04538]
  GNB5 (101106267): guanine nucleotide-binding protein subunit beta-5 isoform X1 [K04539]
  GNG3 (101114066): guanine nucleotide-binding protein G(I)/G(S)/G(O) subunit gamma-3 [K04540]
  GNG4 (101114927): guanine nucleotide-binding protein G(I)/G(S)/G(O) subunit gamma-4 [K04541]
  GNG5 (101110631): guanine nucleotide-binding protein G(I)/G(S)/G(O) subunit gamma-5 [K04542]
  GNG7 (105611474): guanine nucleotide-binding protein G(I)/G(S)/G(O) subunit gamma-7 [K04543]
  GNG8 (101116593): guanine nucleotide-binding protein G(I)/G(S)/G(O) subunit gamma-8 [K04544]
  GNG10 (114112926): guanine nucleotide-binding protein G(I)/G(S)/G(O) subunit gamma-10 [K04545]
  GNG11 (100192421): guanine nucleotide-binding protein G(I)/G(S)/G(O) subunit gamma-11 [K04546]
  GNG13 (101112183): guanine nucleotide-binding protein G(I)/G(S)/G(O) subunit gamma-13 [K04547]
  GNGT1 (101114097): guanine nucleotide-binding protein G(T) subunit gamma-T1 isoform X1 [K04548]
  GNGT2 (105608415): guanine nucleotide-binding protein G(I)/G(S)/G(O) subunit gamma-T2 [K04549]
  101106158: bcl-2-like protein 1 [K04570]
  105610887: LOW QUALITY PROTEIN: bcl-2-like protein 1 [K04570]
  BCL2L1 (443061): bcl-2-like protein 1 [K04570]
  GNAI2 (100302341): guanine nucleotide-binding protein G(i) subunit alpha-2 [K04630]
  GNAI3 (101103693): guanine nucleotide-binding protein G(i) subunit alpha-3 [K04630]
  GNAI1 (101116393): guanine nucleotide-binding protein G(i) subunit alpha-1 [K04630]
  GNAQ (101112295): guanine nucleotide-binding protein G(q) subunit alpha [K04634]
  GNA11 (101119215): guanine nucleotide-binding protein subunit alpha-11 [K04635]
  RPS6KB1 (101107371): ribosomal protein S6 kinase beta-1 isoform X1 [K04688; EC 2.7.11.1]
  RPS6KB2 (101109574): ribosomal protein S6 kinase beta-2 [K04688; EC 2.7.11.1]
  BID (101117837): BH3-interacting domain death agonist isoform X2 [K04726]
  ATM (101105847): serine-protein kinase ATM isoform X1 [K04728; EC 2.7.11.1]
  MYD88 (678682): myeloid differentiation primary response protein MyD88 [K04729]
  IRAK1 (101121405): interleukin-1 receptor-associated kinase 1 isoform X2 [K04730; EC 2.7.11.1]
  IRAK4 (100216438): interleukin-1 receptor-associated kinase 4 [K04733; EC 2.7.11.1]
  NFKBIA (780520): NF-kappa-B inhibitor alpha [K04734]
  RELA (101102191): transcription factor p65 [K04735]
  ITPR1 (101108864): inositol 1,4,5-trisphosphate receptor type 1 isoform X4 [K04958]
  ITPR2 (101113317): inositol 1,4,5-trisphosphate receptor type 2 isoform X2 [K04959]
  ITPR3 (114109674): inositol 1,4,5-trisphosphate receptor type 3 isoform X2 [K04960]
  TNFRSF1B (100240715): tumor necrosis factor receptor superfamily member 1B [K05141]
  TBK1 (101110830): serine/threonine-protein kinase TBK1 [K05410; EC 2.7.11.10]
  IRF3 (780485): interferon regulatory factor 3 [K05411]
  101102963: interferon alpha-H-like [K05414]
  101103872: interferon alpha-2-like [K05414]
  101105135: interferon alpha-H [K05414]
  101105632: interferon alpha-H-like [K05414]
  101111435: interferon alpha-H-like [K05414]
  105601948: interferon alpha-H-like [K05414]
  114112827: interferon alpha-3-like [K05414]
  114113084: interferon alpha-14-like [K05414]
  114113089: interferon alpha-2-like [K05414]
  114113090: interferon alpha-H-like [K05414]
  121818512: interferon alpha-2-like [K05414]
  IFN1 (492823): interferon alpha-1 [K05414]
  101103376: interferon beta-2-like [K05415]
  101103623: interferon beta-2 [K05415]
  101103702: interferon beta-2-like [K05415]
  114112819: interferon beta-2-like [K05415]
  114112830: interferon beta-2-like [K05415]
  114112835: interferon beta-2-like [K05415]
  114112840: interferon beta-2-like [K05415]
  114112883: interferon beta-2 [K05415]
  114113004: interferon beta-2-like [K05415]
  114113016: interferon beta-2-like [K05415]
  114113206: interferon beta-2-like [K05415]
  121818657: interferon beta-2-like [K05415]
  TAP1 (101115580): antigen peptide transporter 1 isoform X2 [K05653; EC 7.4.2.14]
  TAP2 (101109491): antigen peptide transporter 2 [K05654; EC 7.4.2.14]
  PTK2 (101120842): focal adhesion kinase 1 isoform X13 [K05725; EC 2.7.10.2]
  PAK3 (101110391): serine/threonine-protein kinase PAK 3 isoform X2 [K05733; EC 2.7.11.1]
  PAK4 (101115152): serine/threonine-protein kinase PAK 4 isoform X2 [K05734; EC 2.7.11.1]
  PAK6 (101112573): serine/threonine-protein kinase PAK 6 isoform X2 [K05735; EC 2.7.11.1]
  PAK5 (101107882): serine/threonine-protein kinase PAK 5 [K05736; EC 2.7.11.1]
  LIMK1 (101110900): LIM domain kinase 1 isoform X2 [K05743; EC 2.7.11.1]
  LIMK2 (101114815): LIM domain kinase 2 isoform X1 [K05744; EC 2.7.11.1]
  PXN (101111491): paxillin isoform X4 [K05760]
  CFL2 (101118388): cofilin-2 [K05765]
  CFL1 (494432): cofilin-1 [K05765]
  PLCG2 (101122126): 1-phosphatidylinositol 4,5-bisphosphate phosphodiesterase gamma-2 isoform X1 [K05859; EC 3.1.4.11]
  CDC25C (101110327): M-phase inducer phosphatase 3 isoform X1 [K05867; EC 3.1.3.48]
  CCNB1 (101120694): G2/mitotic-specific cyclin-B1 isoform X2 [K05868]
  114117819: G2/mitotic-specific cyclin-B1-like [K05868]
  PTK2B (101106906): protein-tyrosine kinase 2-beta isoform X1 [K05871; EC 2.7.10.2]
  PPP3R2 (101120802): calcineurin subunit B type 2 [K06268]
  PPP3R1 (114108765): calcineurin subunit B type 1 [K06268]
  CD3D (443397): T-cell surface glycoprotein CD3 delta chain precursor [K06450]
  CD3E (443437): T-cell surface glycoprotein CD3 epsilon chain precursor [K06451]
  443398: T-cell surface glycoprotein CD3 gamma chain isoform X2 [K06452]
  CD247 (443436): T-cell surface glycoprotein CD3 zeta chain precursor [K06453]
  CD4 (443509): T-cell surface glycoprotein CD4 precursor [K06454]
  WEE1 (100885761): wee1-like protein kinase isoform X1 [K06632; EC 2.7.11.1]
  WEE2 (101108648): wee1-like protein kinase 2 [K06632; EC 2.7.11.1]
  ATR (101106566): serine/threonine-protein kinase ATR [K06640; EC 2.7.11.1]
  BST-2A (100422799): bone marrow stromal cell antigen 2A [K06731]
  BST-2B (100422801): bone marrow stromal cell antigen 2B [K06731]
  101111628: bone marrow stromal antigen 2-like [K06731]
  OVAR (100171394): MHC class I antigen precursor [K06751]
  101104866: LOW QUALITY PROTEIN: BOLA class I histocompatibility antigen, alpha chain BL3-6 [K06751]
  101105609: LOW QUALITY PROTEIN: BOLA class I histocompatibility antigen, alpha chain BL3-7 [K06751]
  101107641: BOLA class I histocompatibility antigen, alpha chain BL3-7 isoform X1 [K06751]
  101107908: BOLA class I histocompatibility antigen, alpha chain BL3-7-like isoform X4 [K06751]
  101111694: LOW QUALITY PROTEIN: BOLA class I histocompatibility antigen, alpha chain BL3-7 [K06751]
  101112480: H-2 class I histocompatibility antigen, Q10 alpha chain-like isoform X2 [K06751]
  101119545: BOLA class I histocompatibility antigen, alpha chain BL3-7 [K06751]
  106990117: BOLA class I histocompatibility antigen, alpha chain BL3-7-like isoform X4 [K06751]
  114109630: BOLA class I histocompatibility antigen, alpha chain BL3-7 isoform X6 [K06751]
  132658253: BOLA class I histocompatibility antigen, alpha chain BL3-7-like [K06751]
  MTOR (100271659): serine/threonine-protein kinase mTOR [K07203; EC 2.7.11.1]
  IKBKB (780484): inhibitor of nuclear factor kappa-B kinase subunit beta isoform X2 [K07209; EC 2.7.11.10]
  IKBKG (101107332): NF-kappa-B essential modulator isoform X3 [K07210]
  GNB3 (101110493): guanine nucleotide-binding protein G(I)/G(S)/G(T) subunit beta-3 [K07825]
  GNG2 (101106689): guanine nucleotide-binding protein G(I)/G(S)/G(O) subunit gamma-2 [K07826]
  KRAS (101114005): GTPase KRas isoform X1 [K07827]
  NRAS (101102438): GTPase NRas [K07828]
  RAC2 (101107592): ras-related C3 botulinum toxin substrate 2 isoform X2 [K07860]
  RAC3 (101112406): ras-related C3 botulinum toxin substrate 3 isoform X2 [K07861]
  B2M (114108604): beta-2-microglobulin isoform X2 [K08055]
  B2M (443295): beta-2-microglobulin precursor [K08055]
  PDIA3 (100302346): protein disulfide-isomerase A3 precursor [K08056; EC 5.3.4.1]
  CALR (101104396): calreticulin [K08057]
  105609515: calreticulin-like [K08057]
  114114906: LOW QUALITY PROTEIN: calreticulin [K08057]
  TAPBP (100170652): tapasin precursor [K08058]
  101104844: cytochrome c-like [K08738]
  101107359: cytochrome c [K08738]
  101110611: cytochrome c-like [K08738]
  101111101: cytochrome c-like [K08738]
  101113375: cytochrome c-like [K08738]
  101117527: cytochrome c [K08738]
  101118037: cytochrome c-like [K08738]
  101123328: cytochrome c-like [K08738]
  105602596: cytochrome c-like [K08738]
  105603035: cytochrome c-like [K08738]
  106990092: cytochrome c [K08738]
  106990363: cytochrome c-like [K08738]
  114108777: cytochrome c [K08738]
  114113248: cytochrome c-like [K08738]
  114115222: cytochrome c [K08738]
  114115598: cytochrome c-like [K08738]
  114115604: cytochrome c-like [K08738]
  114115652: cytochrome c-like [K08738]
  114117847: cytochrome c-like [K08738]
  TRAF5 (101119408): TNF receptor-associated factor 5 isoform X1 [K09849]
  TLR2 (554262): toll-like receptor 2 precursor [K10159]
  TLR4 (554263): toll-like receptor 4 precursor [K10160]
  CUL4B (101113913): cullin-4B isoform X1 [K10609]
  CUL4A (101119145): cullin-4A [K10609]
  DDB1 (101106122): DNA damage-binding protein 1 [K10610]
  RNF7 (101106816): RING-box protein 2 [K10611]
  CUL5 (101105597): cullin 5 [K10612]
  101119159: E3 ubiquitin-protein ligase TRIM34-like isoform X1 [K10648; EC 2.3.2.27]
  105614607: tripartite motif-containing protein 5-like [K10648; EC 2.3.2.27]
  114118416: tripartite motif-containing protein 5-like isoform X1 [K10648; EC 2.3.2.27]
  101114438: T-cell receptor beta chain V region [K10785]
  DCAF1 (101117795): DDB1- and CUL4-associated factor 1 isoform X7 [K11789; EC 2.7.11.1]
  AP1G1 (101104002): AP-1 complex subunit gamma-1 isoform X1 [K12391]
  AP1G2 (101119310): AP-1 complex subunit gamma-like 2 isoform X1 [K12391]
  AP1B1 (101121713): AP-1 complex subunit beta-1 isoform X1 [K12392]
  AP1M2 (101114351): AP-1 complex subunit mu-2 isoform X3 [K12393]
  AP1M1 (101116140): AP-1 complex subunit mu-1 [K12393]
  AP1S2 (101104633): AP-1 complex subunit sigma-2 isoform X1 [K12394]
  AP1S1 (101122493): AP-1 complex subunit sigma-1A isoform X2 [K12394]
  AP1S3 (101117145): AP-1 complex subunit sigma-3 isoform X4 [K12395]
  STING1 (101116050): stimulator of interferon genes protein isoform X1 [K12654]
  BAK1 (443062): bcl-2 homologous antagonist/killer [K14021]
  NFATC2 (101119239): nuclear factor of activated T-cells, cytoplasmic 2 isoform X1 [K17332]
  NFATC3 (101117607): nuclear factor of activated T-cells, cytoplasmic 3 isoform X3 [K17333]
  NFATC4 (101118617): nuclear factor of activated T-cells, cytoplasmic 4 isoform X1 [K17334]
  CGAS (114116050): cyclic GMP-AMP synthase [K17834; EC 2.7.7.86]
  APOBEC3F (100037691): C->U-editing enzyme APOBEC3 [K18750; EC 3.5.4.-]
  APOBEC3A (100301555): C->U-editing enzyme APOBEC3 [K18750; EC 3.5.4.-]
  PRKCB (101118410): protein kinase C beta type isoform X1 [K19662; EC 2.7.11.13]
  PRKCG (101116423): protein kinase C gamma type [K19663; EC 2.7.11.13]
  CCNB2 (101115712): G2/mitotic-specific cyclin-B2 [K21770]
  CCNB3 (101102288): G2/mitotic-specific cyclin-B3 isoform X1 [K21771]
  SAMHD1 (101123484): deoxynucleoside triphosphate triphosphohydrolase SAMHD1 isoform X4 [K22544; EC 3.1.5.-]
  TAPBPL (101114006): tapasin-related protein [K28445]

This pathway is Human immunodeficiency virus 1 infection - Ovis aries (sheep).
KEGG pathway oas05170
Class: Human Diseases > Infectious disease: viral

Human immunodeficiency virus type 1 (HIV-1) , the causative agent of AIDS (acquired immunodeficiency syndrome), is a lentivirus belonging to the Retroviridae family. The primary cell surface receptor for HIV-1, the CD4 protein, and the co-receptor for HIV-1, either CCR5 or CXCR4, are found on macrophages and T lymphocytes. At the earliest step, sequential binding of virus envelope (Env) glycoprotein gp120 to CD4 and the co-receptor CCR5 or CXCR4 facilitates HIV-1 entry and has the potential to trigger critical signaling that may favor viral replication. At advanced stages of the disease, HIV-1 infection results in dramatic induction of T-cell (CD4+ T and CD8+ T cell) apoptosis both in infected and uninfected bystander T cells, a hallmark of HIV-1 pathogenesis. On the contrary, macrophages are resistant to the cytopathic effect of HIV-1 and produce virus for longer periods of time.
